inositol diphosphates biosynthesis

Organism: Zea mays Oh43
Source: MaizeGDB_E2P2_Oh43 E2P2 pathway table (computationally predicted pathway/genome database)

Reactions in order:
1. ATP + D-myo-inositol 1,3,4,5,6-pentakisphosphate => a diphospho-1D-myo-inositol tetrakisphosphate + ADP (EC 2.7.1; RXN-4941)
   no enzyme is linked to this step in the database
2. ATP + D-myo-inositol 1,3,4,5,6-pentakisphosphate => ADP + phytate + H+ (EC 2.7.1.158; RXN-7163)
   enzyme: inositol-pentakisphosphate 2-kinase, encoded by Zm00039ab067880, Zm00039ab442230
3. ATP + phytate => ADP + 1D-myoinositol 5-diphosphate 1,2,3,4,6-pentakisphosphate (EC 2.7.4.21; 2.7.1.152-RXN)
   enzyme: inositol-hexakisphosphate 5-kinase, encoded by Zm00039ab053700, Zm00039ab153180
4. ATP + phytate => ADP + 1D-myo-inositol 1-diphosphate 2,3,4,5,6-pentakisphosphate (EC 2.7.4.24; RXN-10972)
   no enzyme is linked to this step in the database
   follows step 2
5. 1D-myo-inositol 1-diphosphate 2,3,4,5,6-pentakisphosphate + ATP => 1D-myo-inositol 1,5-bis(diphosphate) 2,3,4,6-tetrakisphosphate + ADP (EC 2.7.4.21, 2.7.4.24; RXN-10974)
   no enzyme is linked to this step in the database
6. ATP + phytate + H+ => ADP + 1D-myo-inositol 3-diphosphate 1,2,4,5,6-pentakisphosphate (EC 2.7.4; RXN-10971)
   no enzyme is linked to this step in the database
   follows step 2
7. 1D-myo-inositol 3-diphosphate 1,2,4,5,6-pentakisphosphate + ATP => 3,5-bisdiphosphoinositol-1D-myo-inositol 2,3,4,6-tetrakisphosphate + ADP + H+ (EC 2.7.4.24; RXN-10973)
   no enzyme is linked to this step in the database
8. 1D-myoinositol 5-diphosphate 1,2,3,4,6-pentakisphosphate + ATP => 1D-myo-inositol 1,5-bis(diphosphate) 2,3,4,6-tetrakisphosphate + ADP (EC 2.7.4.24; 2.7.4.24-RXN)
   enzyme: diphosphoinositol-pentakisphosphate 1-kinase, encoded by Zm00039ab053700, Zm00039ab153180
   follows step 3

Genes (4): Zm00039ab067880, Zm00039ab442230, Zm00039ab053700, Zm00039ab153180

Identifier: PWY-6369
Synonyms: diphosphorylated inositol polyphosphates biosynthesis; inositol pyrophosphates biosynthesis
Pathway class: Cyclitol Biosynthesis
Evidence in the reference record: computational

Summary (from the reference record of this pathway):
In the early 1990s, two groups working independently discovered a novel subgroup of the inositol phosphate signaling family in which diphosphate groups are added to D-myo-inositol 1,3,4,5,6-pentakisphosphate and 1D-myo-inositol 1,2,3,4,5,6-hexakisphosphate [PMID 8440693, 8382679], forming compounds that are now known as "inositol pyrophosphates" or "diphosphoinositol polyphosphates" [PMID 16429326]. These molecules have been reported to be involved in the regulation of vesicle trafficking [PMID 12391334], transcription [PMID 12828642], chemotaxis [PMID 13678580], telomere maintenance [PMID 15561716, 15665079], apoptosis [PMID 15533939, 11337497], and DNA repair [PMID 11851397], and to mediate environmental stress responses [PMID 11956213, 15316027, 15342793, 15936174].

The concentration of the molecules appear to be tightly regulated with an extremely rapid turnover [PMID 19326391]. By inhibiting the enzymes that remove the pyrophosphate groups (encoded by NUDT3, NUDT4, NUDT10 and NUDT11) it was possible to calculate that their cellular pools were normally turning over at least 10 times every 40 min [PMID 8343137].

The pathway that leads to the biosynthesis of inositol pyrophosphates has been illucidated. Two main classes of enzymes are involved in yeast and mammals: 5-kinases (encoded in mammals by IP6K1, IP6K2 and IP6K3, and in yeast by KcsI) [PMID 10574768, 11502751] and 1/3 kinases (encoded in mammals by PPIP5K1 and PPIP5K2 and in yeast by Vip1) [PMID 17412958, 18981179].

All of these enzymes can phosphorylate 1D-myo-inositol 1,2,3,4,5,6-hexakisphosphate, generating either 1D-myoinositol 5-diphosphate 1,2,3,4,6-pentakisphosphate (in the case of IP6K) or a mixture of 1D-myo-inositol 1-diphosphate 2,3,4,5,6-pentakisphosphate and 1D-myo-inositol 3-diphosphate 1,2,4,5,6-pentakisphosphate (in the case of PPIP5K). These compounds, which contain a single pyrophosphate, are also known simply as InsP7. In addition, each enzyme class can continue to phosphorylate the product of the other enzyme class, resulting in a mixture of 1D-myo-inositol 1,5-bis(diphosphate) 2,3,4,6-tetrakisphosphate and 3,5-bisdiphosphoinositol-1D-myo-inositol 2,3,4,6-tetrakisphosphate, also known as InsP8 [PMID 18981179].

Another inositol pyrophosphate that is found in cells is a diphospho-1D-myo-inositol tetrakisphosphate, whose exact stereomeric structure has not been defined yet. This compound is synthesized from D-myo-inositol 1,3,4,5,6-pentakisphosphate by the three IP6K [PMID 10827188], as well as the inositol 1,3,4,6-tetrakisphosphate 5-kinase (IPMK) [PMID 11226235].
